Molybdopterin biosynthesis in Pseudooceanicola sediminis

Class: Cofactor biosynthesis. Proteins placed by automatic annotation (unreviewed entries).

Member: molybdopterin synthase (EC 2.8.1.12). Genes: DL237_07460 (A0A399J4N7)
  2 [molybdopterin-synthase sulfur-carrier protein]-C-terminal-Gly-aminoethanethioate + cyclic pyranopterin phosphate + H2O = molybdopterin + 2 [molybdopterin-synthase sulfur-carrier protein]-C-terminal Gly-Gly + 2 H(+) [RHEA:26333]
Member: molybdopterin molybdotransferase (EC 2.10.1.1). Genes: DL237_05955 (A0A399J528)
  adenylyl-molybdopterin + molybdate = Mo-molybdopterin + AMP + H(+) [RHEA:35047]
Member: GTP 3',8-cyclase (EC 4.1.99.22). Genes: moaA (DL237_08085, A0A399J3U6)
  GTP + AH2 + S-adenosyl-L-methionine = (8S)-3',8-cyclo-7,8-dihydroguanosine 5'-triphosphate + 5'-deoxyadenosine + L-methionine + A + H(+) [RHEA:49576]
Member: cyclic pyranopterin monophosphate synthase (EC 4.6.1.17). Genes: moaC (DL237_05950, A0A399JAM1)
  (8S)-3',8-cyclo-7,8-dihydroguanosine 5'-triphosphate = cyclic pyranopterin phosphate + diphosphate [RHEA:49580]
Other members. Genes: DL237_13620 (A0A399IYI1), moaB (DL237_07390, A0A399J4E2)
